Protein ubiquitination in Atractosteus spatula

Class: Protein modification. Proteins placed by automatic annotation (unreviewed entries).

Member: DNA 3'-5' helicase (EC 5.6.2.4). Genes: Smurf2 (GTO95_0013026, A0A8J7NJ65)
  ATP + H2O = ADP + phosphate + H(+) [RHEA:13065]
Member: small monomeric GTPase (EC 3.6.5.2). Genes: Rab40c (GTO95_0014049, A0A8J7NII1), Rab40b (GTO95_0002178, A0A8J7T833)
  GTP + H2O = GDP + phosphate + H(+) [RHEA:19669]
Member: non-specific serine/threonine protein kinase (EC 2.7.11.1). Genes: Dcaf1 (GTO95_0011942, A0A8J7PD46), Srpk1_0 (GTO95_0011966, A0A8J7TJL5)
  L-threonyl-[protein] + ATP = O-phospho-L-threonyl-[protein] + ADP + H(+) [RHEA:46608]
  L-seryl-[protein] + ATP = O-phospho-L-seryl-[protein] + ADP + H(+) [RHEA:17989]
Member: O-fucosylpeptide 3-beta-N-acetylglucosaminyltransferase (EC 2.4.1.222). Genes: Lfng (GTO95_0007052, A0A8J7NZT9)
  3-O-(alpha-L-fucosyl)-L-threonyl-[EGF-like domain protein] + UDP-N-acetyl-alpha-D-glucosamine = 3-O-(N-acetyl-beta-D-glucosaminyl-(1->3)-alpha-L-fucosyl)-L-threonyl-[EGF-like domain protein] + UDP + H(+) [RHEA:70531]
  3-O-(alpha-L-fucosyl)-L-seryl-[EGF-like domain protein] + UDP-N-acetyl-alpha-D-glucosamine = 3-O-(N-acetyl-beta-D-glucosaminyl-(1->3)-alpha-L-fucosyl)-L-seryl-[EGF-like domain protein] + UDP + H(+) [RHEA:70511]
Other members. Genes: Rnf114_0 (GTO95_0001059, A0A8J7NC43), Spsb3_1 (GTO95_0015850, A0A8J7NCN0), Cish (GTO95_0006309, A0A8J7NDN8), Smurf1 (GTO95_0016941, A0A8J7NES3), Dtx4 (GTO95_0006080, A0A8J7NFA5), Anapc16 (GTO95_0011402, A0A8J7NFD5), Vhl_0 (GTO95_0017285, A0A8J7NG75), Spop (GTO95_0010877, A0A8J7NHL4), Mkrn1_0 (GTO95_0017276, A0A8J7NHP0), Asb17 (GTO95_0013202, A0A8J7NHY4), Kctd21_1 (GTO95_0009686, A0A8J7NIK3), Cul5 (GTO95_0009656, A0A8J7NIL1), Rbck1_1 (GTO95_0008262, A0A8J7NIN5), Klhl36_0 (GTO95_0000070, A0A8J7NIQ3), Rnf5 (GTO95_0016387, A0A8J7NIX5), Rnf43 (GTO95_0017096, A0A8J7NJ66), Hectd1 (GTO95_0016594, A0A8J7NJA5), Klhl36_1 (GTO95_0015562, A0A8J7NJY7), Socs3 (GTO95_0002249, A0A8J7NK25), Rnf40 (GTO95_0006008, A0A8J7NKA1), Znrf3 (GTO95_0008322, A0A8J7NL72), Dcaf13 (GTO95_0016493, A0A8J7NML4), Ddb1 (GTO95_0015618, A0A8J7NN52), Uba6 (GTO95_0000410, A0A8J7NNV1), Klhl21 (GTO95_0005687, A0A8J7NNX1), Wwp1 (GTO95_0014320, A0A8J7NP81), Wsb2 (GTO95_0008312, A0A8J7NPC0), Rnf185 (GTO95_0016209, A0A8J7NPH9), Asb15 (GTO95_0009171, A0A8J7NPK9), Socs2_0 (GTO95_0001643, A0A8J7NQB4), Spsb4 (GTO95_0004489, A0A8J7NQN4), Cbl (GTO95_0013789, A0A8J7NQP0), Keap1_1 (GTO95_0014754, A0A8J7NQW2), Ube4a (GTO95_0012952, A0A8J7NRA5), Socs7 (GTO95_0000251, A0A8J7NRM3), Rnf2a (GTO95_0011513, A0A8J7NRX5), Rnf182_1 (GTO95_0008442, A0A8J7NSD1), Fbxo43 (GTO95_0008549, A0A8J7NSV8), Dtx3l (GTO95_0014093, A0A8J7NTQ5), Rnf166 (GTO95_0007818, A0A8J7NUF0), Uhrf1 (GTO95_0012933, A0A8J7NUP0), Ubr2 (GTO95_0016830, A0A8J7NV20), Sh3rf3_0 (GTO95_0012256, A0A8J7NVJ5), Fbxo45 (GTO95_0012202, A0A8J7NVK4), Dtx3_0 (GTO95_0008879, A0A8J7NVL0), Asb12 (GTO95_0000967, A0A8J7NVY7), Wsb1 (GTO95_0003975, A0A8J7NWU3), Dtx1 (GTO95_0002554, A0A8J7NWX7), Tiparp_0 (GTO95_0014891, A0A8J7NX16), Mycbp2 (GTO95_0001287, A0A8J7NX77), Asb2 (GTO95_0001847, A0A8J7NXH7), Asb3 (GTO95_0016775, A0A8J7NXL5), Socs5_1 (GTO95_0016794, A0A8J7NXN2), Rnf146 (GTO95_0000406, A0A8J7NXR7), Socs2_1 (GTO95_0007315, A0A8J7NXV9), Spsb3_0 (GTO95_0001800, A0A8J7NXY5), Uhrf2 (GTO95_0017520, A0A8J7NYF8), Ubac1 (GTO95_0013371, A0A8J7NZB7), Cul1 (GTO95_0017648, A0A8J7NZG6), Cul4a (GTO95_0014211, A0A8J7NZN0), Asb1 (GTO95_0004331, A0A8J7P023), Mylipa (GTO95_0001218, A0A8J7P0J6), Siah2 (GTO95_0002302, A0A8J7P129), Socs6 (GTO95_0013468, A0A8J7P1J0), March11 (GTO95_0009703, A0A8J7P205), Anapc2 (GTO95_0018401, A0A8J7P242), Nedd4 (GTO95_0006709, A0A8J7P2J4), Fbxo5 (GTO95_0017764, A0A8J7P2S6), Mkrn1_1 (GTO95_0007175, A0A8J7P2W9), Asb16 (GTO95_0001415, A0A8J7P325), Uba1_1 (GTO95_0005881, A0A8J7P351), Ttc3 (GTO95_0009934, A0A8J7P3N7), Asb11 (GTO95_0014014, A0A8J7P3T2), Asb4 (GTO95_0017064, A0A8J7P4D5), Mkrn2 (GTO95_0002018, A0A8J7P4L8), Cul3 (GTO95_0015964, A0A8J7P5C6), Asb6 (GTO95_0010409, A0A8J7P5D4), Prpf19 (GTO95_0015810, A0A8J7P5Y5), Socs5_0 (GTO95_0009118, A0A8J7P9J3), Dtx2 (GTO95_0005393, A0A8J7PAG8), Neurl2 (GTO95_0001769, A0A8J7PAT3), Rbck1_0 (GTO95_0001761, A0A8J7PB10), Asb13 (GTO95_0010848, A0A8J7PCC3), Rad18 (GTO95_0007461, A0A8J7T617), Klhl25 (GTO95_0010221, A0A8J7T670), Chfr (GTO95_0000785, A0A8J7T6D9), Rnf2 (GTO95_0005073, A0A8J7T6S8), Rnd2 (GTO95_0010901, A0A8J7T6Y4), Kctd21_0 (GTO95_0015891, A0A8J7T7B6), March4 (GTO95_0011762, A0A8J7T7B7), Rnf152 (GTO95_0003810, A0A8J7T7P9), Rnf170 (GTO95_0012173, A0A8J7T894), Herc2 (GTO95_0002378, A0A8J7T8D4), Wwp2 (GTO95_0015579, A0A8J7T913), Fbxo31 (GTO95_0015595, A0A8J7T9E4), Parp2 (GTO95_0002996, A0A8J7T9J2), Fbxo32 (GTO95_0008663, A0A8J7TA58), Uba1_0 (GTO95_0006533, A0A8J7TAG8), Asb10 (GTO95_0009859, A0A8J7TAK1), Anapc5 (GTO95_0016199, A0A8J7TBH6), March9 (GTO95_0014100, A0A8J7TBI2), Rnf41_1 (GTO95_0014127, A0A8J7TBS7), Dtx3_1 (GTO95_0008880, A0A8J7TCX1), Ubr1 (GTO95_0001855, A0A8J7TDY5), Prkn (GTO95_0016832, A0A8J7TDY6), Tbl1x (GTO95_0012239, A0A8J7TE61), Klhl3 (GTO95_0017193, A0A8J7TE91), Fbxo9 (GTO95_0002419, A0A8J7TEK3), Mib1 (GTO95_0004428, A0A8J7TF77), Siah1 (GTO95_0009825, A0A8J7TF82), Hecw2 (GTO95_0009312, A0A8J7TF88), Klhl15 (GTO95_0009247, A0A8J7TFF4), Klhl17 (GTO95_0002911, A0A8J7TFQ4), Hecw1 (GTO95_0012185, A0A8J7TFV4), Fbxl5 (GTO95_0009895, A0A8J7TG88), Nedd4l (GTO95_0005849, A0A8J7TG98), Klhl22 (GTO95_0009626, A0A8J7TGA9), Siah2l (GTO95_0007391, A0A8J7TGG9), Fbxo25 (GTO95_0004030, A0A8J7TGQ9), Itch (GTO95_0015667, A0A8J7TGY9), Cblb (GTO95_0009927, A0A8J7TH90), Rnf20 (GTO95_0015813, A0A8J7THL5), Tulp4 (GTO95_0017946, A0A8J7TIH6), Tiparp_2 (GTO95_0016002, A0A8J7TIM3), Ltn1 (GTO95_0014284, A0A8J7TJ21), Rnf182_0 (GTO95_0001764, A0A8J7TJD4), Cul2 (GTO95_0010855, A0A8J7TJJ5)
